# Penicillin and cephalosporin biosynthesis - Mameliella alba
KEGG pathway malu00311
Organism: Mameliella alba (Prokaryotes > Bacteria > Alphaproteobacteria > Mameliella)
Genes are placed on KEGG's reference pathway by orthology. The organism may not use every step.
Class: Metabolism > Biosynthesis of other secondary metabolites

Penicillins (Penams) and cephalosporins (cephems) are beta-lactam antibiotics containing 6-aminopenicillanate (6-APA) and 7-aminocephalosporanate (7-ACA) nuclei, respectively. 6-APA and 7-ACA are key intermediates for a variety of semisynthetic penicillin and cephalosporin derivatives. Penicillins are produced only by fungi, while cephalosporins (including cephamycins) are produced by fungi and bacteria. Both antibiotics are synthesized from L-2-aminoadipate, L-cysteine and L-valine through a common pathway. It starts with the condensation of these three amino acids by the non-ribosomal peptide synthetase to form the tripeptide delta-(L-2-aminoadipyl)-L-cysteinyl-D-valine (ACV). The linear ACV tripeptide is then converted to bicyclic isopenicillin N by isopenicillin N synthase, in which the beta-lactam ring is formed. Isopenicillin N is the branch point of penicillin and cephalosporin pathways.

Reactions
Penicillin => 6-Aminopenicillanate. Penicillin + H2O <=> Carboxylate + 6-Aminopenicillanate (R02170, EC 3.5.1.11). Catalysed by penicillin G amidase: KU6B_30780.
